Malonyl-CoA biosynthesis in Lishizhenia tianjinensis

Class: Lipid metabolism. Proteins placed by automatic annotation (unreviewed entries).

Sub-pathway: malonyl-CoA from acetyl-CoA
Step 1 of 1: biotin carboxylase (EC 6.3.4.14). Genes: SAMN05216474_2810 (A0A1I7BG85)
  N(6)-biotinyl-L-lysyl-[protein] + hydrogencarbonate + ATP = N(6)-carboxybiotinyl-L-lysyl-[protein] + ADP + phosphate + H(+) [RHEA:13501]
Step 1 of 1: acetyl-CoA carboxytransferase (EC 2.1.3.15). Genes: accA (SAMN05216474_2331, A0A1I7ARB8), accD (SAMN05216474_2838, A0A1I7BKE9)
  N(6)-carboxybiotinyl-L-lysyl-[protein] + acetyl-CoA = N(6)-biotinyl-L-lysyl-[protein] + malonyl-CoA [RHEA:54728]
